Organism: Oryza sativa ssp. indica
Source: MapMan bin assignment (PLAZA 5.0)

Genes assigned to this bin (1):
- OsR498G0101546500.01

MapMan bin: Protein biosynthesis > organelle machinery > mitochondrial ribosome > large ribosomal subunit proteome > component mtRPL22
Identifier: 17.7.1.1.21
Parent bin: Protein biosynthesis > organelle machinery > mitochondrial ribosome > large ribosomal subunit proteome
